One subsystem of EMBL GEMs Chitinimonas koreensis DSM 17726, a genome-scale metabolic model of Chitinimonas koreensis DSM 17726: 3 reactions and 1 gene.
The model file names no subsystems; reactions are grouped by the subsystem or pathway that their identifiers have in BiGG, VMH, KEGG or MetaCyc, so a group may be only a fragment of its pathway.

1. Benzoylsuccinyl-CoA thiolase
   CoA + 4 H+ + O-Succinylbenzoyl-CoA <-> Succinyl-CoA + Benzoyl-CoA  (cytosol)

2. Succinyl:benzoate CoA transferase
   4 H+ + Succinyl-CoA + Benzoate <-> Succinate + Benzoyl-CoA  (cytosol)
   Genes: WP_028444831.1

3. Succinyl:4-hydroxybenzoate CoA transferase
   4-Hydroxybenzoate + Succinyl-CoA <-> Succinate + 4 hydroxybenoyl CoA  (cytosol)
   Genes: WP_028444831.1

Subsystem: Aromatic Compound degradation